Ubiquinone and other terpenoid-quinone biosynthesis - Klebsiella electrica
KEGG pathway ree00130
Organism: Klebsiella electrica (Prokaryotes > Bacteria > Enterobacteria > Klebsiella)
Projected from a reference pathway through KEGG orthologs, so not all of it need apply to this organism.
Class: Metabolism > Metabolism of cofactors and vitamins

Ubiquinone (UQ), also called coenzyme Q, and plastoquinone (PQ) are electron carriers in oxidative phosphorylation and photosynthesis, respectively. The quinoid nucleus of ubiquinone is derived from the shikimate pathway; 4-hydroxybenzoate is directly formed from chorismate in bacteria, while it can be formed from either chorismate or tyrosine in yeast. The following biosynthesis of terpenoid moiety involves reactions of prenylation, decarboxylation, and three hydroxylations alternating with three methylations. The order of these reactions are somewhat different between bacteria and yeast. Phylloquinone (vitamin K1), menaquinone (vitamin K2), and tocopherol (vitamin E) are fat-soluble vitamins. Phylloquinone is a compound present in all photosynthetic plants serving as a cofactor for photosystem I-mediated electron transport. Menaquinone is an obligatory component of the electron-transfer pathway in bacteria.

Menaquinone biosynthesis, chorismate (+ polyprenyl-PP) => menaquinol (module M00116, complete in this genome)
1) Chorismate <=> Isochorismate (R01717, EC 5.4.4.2). Catalysed by isochorismate synthase: entC (electrica_03707); menaquinone-specific isochorismate synthase: menF (electrica_01484).
2) Isochorismate => 2-Succinyl-5-enolpyruvyl-6-hydroxy-3-cyclohexene-1-carboxylate. Isochorismate + 2-Oxoglutarate <=> 2-Succinyl-5-enolpyruvyl-6-hydroxy-3-cyclohexene-1-carboxylate + CO2 (R08165, EC 2.2.1.9). Catalysed by 2-succinyl-5-enolpyruvyl-6-hydroxy-3-cyclohexene-1-carboxylate synthase: menD (electrica_01485).
3) 2-Succinyl-5-enolpyruvyl-6-hydroxy-3-cyclohexene-1-carboxylate => (1R,6R)-6-Hydroxy-2-succinylcyclohexa-2,4-diene-1-carboxylate. 2-Succinyl-5-enolpyruvyl-6-hydroxy-3-cyclohexene-1-carboxylate <=> (1R,6R)-6-Hydroxy-2-succinylcyclohexa-2,4-diene-1-carboxylate + Pyruvate (R08166, EC 4.2.99.20). Catalysed by 2-succinyl-6-hydroxy-2,4-cyclohexadiene-1-carboxylate synthase: menH (electrica_01486).
4) (1R,6R)-6-Hydroxy-2-succinylcyclohexa-2,4-diene-1-carboxylate => 2-Succinylbenzoate. 2-Succinylbenzoate + H2O <=> (1R,6R)-6-Hydroxy-2-succinylcyclohexa-2,4-diene-1-carboxylate (R04031, EC 4.2.1.113). Catalysed by o-succinylbenzoate synthase: menC (electrica_01488).
5) 2-Succinylbenzoate => 2-Succinylbenzoyl-CoA. ATP + 2-Succinylbenzoate + CoA <=> AMP + Diphosphate + 2-Succinylbenzoyl-CoA (R04030, EC 6.2.1.26). Catalysed by o-succinylbenzoate---CoA ligase: menE (electrica_01489).
6) 2-Succinylbenzoyl-CoA <=> 1,4-Dihydroxy-2-naphthoyl-CoA. 2-Succinylbenzoyl-CoA <=> 1,4-Dihydroxy-2-naphthoyl-CoA + H2O (R07263, EC 4.1.3.36). Catalysed by naphthoate synthase: menB (electrica_01487).
7) 1,4-Dihydroxy-2-naphthoyl-CoA => 1,4-Dihydroxy-2-naphthoate. 1,4-Dihydroxy-2-naphthoyl-CoA + H2O <=> 1,4-Dihydroxy-2-naphthoate + CoA (R07262, EC 3.1.2.28). Catalysed by 1,4-dihydroxy-2-naphthoyl-CoA hydrolase: ydiI (electrica_02111).
8) 1,4-Dihydroxy-2-naphthoate + all-trans-Polyprenyl diphosphate => Demethylmenaquinol. all-trans-Polyprenyl diphosphate + 1,4-Dihydroxy-2-naphthoate <=> Demethylmenaquinol + Diphosphate + CO2 (R10757, EC 2.5.1.74). Catalysed by 1,4-dihydroxy-2-naphthoate polyprenyltransferase: menA (electrica_04958).
9) Demethylmenaquinol => Menaquinol. Demethylmenaquinol + S-Adenosyl-L-methionine <=> Menaquinol + S-Adenosyl-L-homocysteine (R09736, EC 2.1.1.163). Catalysed by demethylmenaquinone methyltransferase / 2-methoxy-6-polyprenyl-1,4-benzoquinol methylase: ubiE (electrica_04860).

Ubiquinone biosynthesis, prokaryotes, chorismate (+ polyprenyl-PP) => ubiquinol (module M00117, complete in this genome)
1) Chorismate <=> 4-Hydroxybenzoate. 4-Hydroxybenzoate + Pyruvate <=> Chorismate (R01302, EC 4.1.3.40). Catalysed by chorismate lyase: ubiC (electrica_04762).
2) 4-Hydroxybenzoate + all-trans-Polyprenyl diphosphate => 4-Hydroxy-3-polyprenylbenzoate. all-trans-Polyprenyl diphosphate + 4-Hydroxybenzoate <=> 4-Hydroxy-3-polyprenylbenzoate + Diphosphate (R05000, EC 2.5.1.39). Catalysed by 4-hydroxybenzoate polyprenyltransferase: ubiA (electrica_04761).
3) 4-Hydroxy-3-polyprenylbenzoate => 2-Polyprenylphenol. 2-Polyprenylphenol + CO2 <=> 4-Hydroxy-3-polyprenylbenzoate (R04985, EC 4.1.1.98). Catalysed by 4-hydroxy-3-polyprenylbenzoate decarboxylase: ubiD (electrica_04852); flavin prenyltransferase: pad1_1 (electrica_00960), pad1_2 (electrica_01439).
4) 2-Polyprenylphenol => 2-Polyprenyl-6-hydroxyphenol. 2-Polyprenylphenol + NADPH + H+ + Oxygen <=> 2-Polyprenyl-6-hydroxyphenol + NADP+ + H2O (R08768, EC 1.14.13.240). Catalysed by 2-polyprenylphenol 6-hydroxylase: ubiF_1 (electrica_00773).
5) 2-Polyprenyl-6-hydroxyphenol => 2-Polyprenyl-6-methoxyphenol. 2-Polyprenyl-6-hydroxyphenol + S-Adenosyl-L-methionine <=> 2-Polyprenyl-6-methoxyphenol + S-Adenosyl-L-homocysteine (R08769, EC 2.1.1.222). Catalysed by 2-polyprenyl-6-hydroxyphenyl methylase / 3-demethylubiquinone-9 3-methyltransferase: ubiG_1 (electrica_01501).
6) 2-Polyprenyl-6-methoxyphenol => 2-Methoxy-6-all-trans-polyprenyl-1,4-benzoquinol. 2-Polyprenyl-6-methoxyphenol + Oxygen <=> 2-Methoxy-6-all-trans-polyprenyl-1,4-benzoquinol + H2O (R12658, EC 1.14.13.-). Catalysed by 2-octaprenyl-6-methoxyphenol hydroxylase: ubiH (electrica_00772).
7) 2-Methoxy-6-all-trans-polyprenyl-1,4-benzoquinol => 5-Methoxy-2-methyl-3-(all-trans-polyprenyl)benzene-1,4-diol. S-Adenosyl-L-methionine + 2-Methoxy-6-all-trans-polyprenyl-1,4-benzoquinol <=> S-Adenosyl-L-homocysteine + 5-Methoxy-2-methyl-3-(all-trans-polyprenyl)benzene-1,4-diol (R09737, EC 2.1.1.201). Catalysed by demethylmenaquinone methyltransferase / 2-methoxy-6-polyprenyl-1,4-benzoquinol methylase: ubiE.
8) 5-Methoxy-2-methyl-3-(all-trans-polyprenyl)benzene-1,4-diol => 3-Demethylubiquinol. 5-Methoxy-2-methyl-3-(all-trans-polyprenyl)benzene-1,4-diol + Reduced acceptor + Oxygen <=> 3-Demethylubiquinol + Acceptor + H2O (R12067, EC 1.14.99.60). Catalysed by 3-demethoxyubiquinol 3-hydroxylase: ubiF_2 (electrica_03644).
9) 3-Demethylubiquinol => Ubiquinol. S-Adenosyl-L-methionine + 3-Demethylubiquinol <=> S-Adenosyl-L-homocysteine + Ubiquinol (R12657, EC 2.1.1.64). Catalysed by 2-polyprenyl-6-hydroxyphenyl methylase / 3-demethylubiquinone-9 3-methyltransferase: ubiG_1.

Ubiquinone biosynthesis, O2-independent, prokaryotes, chorismate (+ polyprenyl-PP) => ubiquinol (module M00989, complete in this genome)
1) Chorismate <=> 4-Hydroxybenzoate. Reaction R01302 (ubiC), as in step 1 of module M00117.
2) 4-Hydroxybenzoate + all-trans-Polyprenyl diphosphate => 4-Hydroxy-3-polyprenylbenzoate. Reaction R05000 (ubiA), as in step 2 of module M00117.
3) 4-Hydroxy-3-polyprenylbenzoate => 2-Polyprenylphenol. Reaction R04985 (ubiD, pad1_1, pad1_2), as in step 3 of module M00117.
4) 2-Polyprenylphenol => 2-Polyprenyl-6-hydroxyphenol. 2-Polyprenylphenol + Prephenate + Acceptor <=> 2-Polyprenyl-6-hydroxyphenol + Phenylpyruvate + CO2 + Reduced acceptor (R13439, EC 1.97.1.15). Catalysed by 2-(all-trans-polyprenyl)phenol 6-hydroxylase (prephenate) UbiU: yhbU_1 (electrica_00528); 2-(all-trans-polyprenyl)phenol 6-hydroxylase (prephenate) UbiV: electrica_00527.
5) 2-Polyprenyl-6-hydroxyphenol => 2-Polyprenyl-6-methoxyphenol. Reaction R08769 (ubiG_1), as in step 5 of module M00117.
6) 2-Polyprenyl-6-methoxyphenol => 2-Methoxy-6-all-trans-polyprenyl-1,4-benzoquinol. 2-Polyprenyl-6-methoxyphenol + Prephenate + Acceptor <=> 2-Methoxy-6-all-trans-polyprenyl-1,4-benzoquinol + Phenylpyruvate + CO2 + Reduced acceptor (R13440, EC 1.97.1.15). Catalysed by 2-(all-trans-polyprenyl)phenol 6-hydroxylase (prephenate) UbiU: yhbU_1; 2-(all-trans-polyprenyl)phenol 6-hydroxylase (prephenate) UbiV: electrica_00527.
7) 2-Methoxy-6-all-trans-polyprenyl-1,4-benzoquinol => 5-Methoxy-2-methyl-3-(all-trans-polyprenyl)benzene-1,4-diol. Reaction R09737 (ubiE), as in step 7 of module M00117.
8) 5-Methoxy-2-methyl-3-(all-trans-polyprenyl)benzene-1,4-diol => 3-Demethylubiquinol. 5-Methoxy-2-methyl-3-(all-trans-polyprenyl)benzene-1,4-diol + Prephenate + Acceptor <=> 3-Demethylubiquinol + Phenylpyruvate + CO2 + Reduced acceptor (R13441, EC 1.97.1.15). Catalysed by 2-(all-trans-polyprenyl)phenol 6-hydroxylase (prephenate) UbiU: yhbU_1; 2-(all-trans-polyprenyl)phenol 6-hydroxylase (prephenate) UbiV: electrica_00527.
9) 3-Demethylubiquinol => Ubiquinol. Reaction R12657 (ubiG_1), as in step 9 of module M00117.

Further reactions
Phylloquinone => Phylloquinol. Phylloquinone + NADH + H+ <=> Phylloquinol + NAD+ (R03816, EC 1.6.5.2). Catalysed by NAD(P)H dehydrogenase (quinone): kefF_2 (electrica_04412); NAD(P)H dehydrogenase (quinone): wrbA (electrica_03243); NAD(P)H dehydrogenase (quinone): qorB (electrica_04596).
Links 2-Polyprenyl-3-methyl-6-methoxy-1,4-benzoquinone and 2-Polyprenyl-3-methyl-5-hydroxy-6-methoxy-1,4-benzoquinone. 2-Polyprenyl-3-methyl-6-methoxy-1,4-benzoquinone + Reduced acceptor + Oxygen <=> 2-Polyprenyl-3-methyl-5-hydroxy-6-methoxy-1,4-benzoquinone + Acceptor + H2O (R08775, EC 1.14.13.-). Catalysed by 3-demethoxyubiquinol 3-hydroxylase: ubiF_2.
Menaquinone => Menaquinol. Menaquinone + H+ + NADH <=> Menaquinol + NAD+ (R02964, EC 1.6.5.2). Catalysed by NAD(P)H dehydrogenase (quinone): kefF_2; NAD(P)H dehydrogenase (quinone): wrbA; NAD(P)H dehydrogenase (quinone): qorB.
2-Polyprenyl-6-methoxyphenol + Oxygen <=> 2-Polyprenyl-6-methoxy-1,4-benzoquinone + H2O (R08773, EC 1.14.13.-). Catalysed by 2-octaprenyl-6-methoxyphenol hydroxylase: ubiH.
2-Polyprenyl-6-methoxy-1,4-benzoquinone + S-Adenosyl-L-methionine <=> 2-Polyprenyl-3-methyl-6-methoxy-1,4-benzoquinone + S-Adenosyl-L-homocysteine (R08774). Catalysed by demethylmenaquinone methyltransferase / 2-methoxy-6-polyprenyl-1,4-benzoquinol methylase: ubiE.

Other genes on the map
electrica_00529: Putative lipid carrier protein [K24843]

Modules complete in this genome
Menaquinone biosynthesis, chorismate (+ polyprenyl-PP) => menaquinol (M00116)
Ubiquinone biosynthesis, prokaryotes, chorismate (+ polyprenyl-PP) => ubiquinol (M00117)
Ubiquinone biosynthesis, O2-independent, prokaryotes, chorismate (+ polyprenyl-PP) => ubiquinol (M00989)
